A KEGG organism pathway
Organism: Conexivisphaera calida (Prokaryotes > Archaea > Nitrososphaerota > Conexivisphaera)
Projected from a reference pathway through KEGG orthologs, so not all of it need apply to this organism.

## Reaction sequence 1 (genes listed for only part of it)
1. Pyruvate => (R)-2-Methylmalate. Reaction R07399. No gene is listed for this step.
2. (R)-2-Methylmalate <=> 2-Methylmaleate. (R)-2-Methylmalate <=> 2-Methylmaleate + H2O (R03896, EC 4.2.1.35). Catalysed by 3-isopropylmalate/(R)-2-methylmalate dehydratase large subunit: NAS2_1491; 3-isopropylmalate/(R)-2-methylmalate dehydratase small subunit: NAS2_1490.
3. 2-Methylmaleate <=> D-erythro-3-Methylmalate. 2-Methylmaleate + H2O <=> D-erythro-3-Methylmalate (R03898, EC 4.2.1.35). Catalysed by 3-isopropylmalate/(R)-2-methylmalate dehydratase large subunit: NAS2_1491; 3-isopropylmalate/(R)-2-methylmalate dehydratase small subunit: NAS2_1490.
4. D-erythro-3-Methylmalate <=> 2-Oxobutanoate. 2-Oxobutanoate + CO2 + NADH + H+ <=> D-erythro-3-Methylmalate + NAD+ (R00994, EC 1.1.1.85). Catalysed by 3-isopropylmalate dehydrogenase: NAS2_0130.

## Further reactions
Pyruvate => (S)-2-Acetolactate. (S)-2-Acetolactate + CO2 <=> 2 Pyruvate (R00226, EC 2.2.1.6). Catalysed by acetolactate synthase I/II/III large subunit: NAS2_0126; acetolactate synthase I/III small subunit: NAS2_0127.
Itaconate <=> Itaconyl-CoA. ATP + Itaconate + CoA <=> ADP + Orthophosphate + Itaconyl-CoA (R02404, EC 6.2.1.5). Catalysed by succinyl-CoA synthetase alpha subunit: NAS2_0613; succinyl-CoA synthetase beta subunit: NAS2_0612.

## Compounds on the reference map, across all species
Pyruvate; Acetyl-CoA; L-Glutamate; 2-Oxoglutarate; Acetate; Glyoxylate; Propanoyl-CoA; 2-Oxobutanoate; cis-Aconitate; Itaconate; Itaconyl-CoA; 4-Methylene-L-glutamate; (R)-Acetoin; (3S)-Citramalyl-CoA; 4-Methylene-L-glutamine; Mesaconate; 2-Methylmaleate; trans-Aconitate; (R)-2-Methylmalate; (S)-2-Methylmalate; 2-Hydroxyglutarate; Propanoyl phosphate; L-threo-3-Methylaspartate; (S)-2-Acetolactate; L-erythro-3-Methylmalyl-CoA; 2-Methylfumaryl-CoA; L-threo-3-Methylmalate; Methyloxaloacetate; D-threo-3-Methylmalate; D-erythro-3-Methylmalate; Parapyruvate; 4-Hydroxy-4-methylglutamate; 4-Methylene-2-oxoglutarate; 4-Methyl-L-glutamate; 2-Hydroxyparaconate

This pathway is C5-Branched dibasic acid metabolism - Conexivisphaera calida.
KEGG pathway ccai00660
Class: Metabolism > Carbohydrate metabolism

## Related pathways
Glycolysis / Gluconeogenesis; Citrate cycle (TCA cycle); Alanine, aspartate and glutamate metabolism; Valine, leucine and isoleucine biosynthesis; Pyruvate metabolism; Propanoate metabolism; Nicotinate and nicotinamide metabolism
